Secondary metabolism > terpenoids > carotenoid biosynthesis > carotenes > phytoene synthase (PSY)
Glycine max, MapMan bin assignment (MapMan store resource 533)

Identifier: 9.1.6.1.1
Parent bin: Secondary metabolism > terpenoids > carotenoid biosynthesis > carotenes

Genes assigned to this bin (8):
- LOC100817119 (phytoene synthase 2, chloroplastic)
- LOC100780932 (phytoene synthase, chloroplastic-like)
- LOC100807453 (phytoene synthase 2, chloroplastic)
- LOC100786911 (phytoene synthase 2, chloroplastic)
- LOC100782394 (phytoene synthase 2, chloroplastic)
- LOC100811518 (phytoene synthase 2, chloroplastic)
- LOC100776690 (phytoene synthase 2, chloroplastic)
- LOC100776503 (phytoene synthase, chloroplastic-like)
